EMBL GEMs Solemya velesiana gill symbiont: Tyrosine, Tryptophan, and Phenylalanine Metabolism
Organism: Solemya velesiana gill symbiont
20 reactions and 22 genes.
The model file names no subsystems; reactions are grouped by the subsystem or pathway that their identifiers have in BiGG, VMH, KEGG or MetaCyc, so a group may be only a fragment of its pathway.

1. 3-deoxy-D-arabino-heptulosonate 7-phosphate synthetase (DDPA), EC 2.5.1.54
   D-Erythrose 4-phosphate + H2O + Phosphoenolpyruvate -> 2-Dehydro-3-deoxy-D-arabino-heptonate 7-phosphate + Phosphate  (cytosol)
   Genes: WP_078484028.1

2. 3-dehydroquinate synthase (DHQS), EC 4.2.3.4
   2-Dehydro-3-deoxy-D-arabino-heptonate 7-phosphate -> 3-Dehydroquinate + Phosphate  (cytosol)
   Genes: WP_078482047.1

3. 3-dehydroquinate dehydratase, irreversible (DHQTi), EC 4.2.1.10
   3-Dehydroquinate -> 3-Dehydroshikimate + H2O  (cytosol)
   Genes: WP_078482684.1

4. Shikimate dehydrogenase (SHK3Dr), EC 1.1.1.282
   3-Dehydroshikimate + H+ + Nicotinamide adenine dinucleotide phosphate - reduced <-> Nicotinamide adenine dinucleotide phosphate + Shikimate  (cytosol)
   Genes: WP_078482885.1

5. Shikimate kinase (SHKK), EC 2.7.1.71
   ATP + Shikimate -> ADP + H+ + Shikimate 5-phosphate  (cytosol)
   Genes: WP_078482132.1

6. 3-phosphoshikimate 1-carboxyvinyltransferase (PSCVT), EC 2.5.1.19
   Phosphoenolpyruvate + Shikimate 5-phosphate <-> 5-O-(1-Carboxyvinyl)-3-phosphoshikimate + Phosphate  (cytosol)
   Genes: WP_078484029.1

7. Chorismate synthase (CHORS), EC 4.2.3.5
   5-O-(1-Carboxyvinyl)-3-phosphoshikimate -> Chorismate + Phosphate  (cytosol)
   Genes: WP_078483223.1

8. Anthranilate synthase (ANS), EC 4.1.3.27
   Chorismate + L-Glutamine -> Anthranilate + L-Glutamate + H+ + Pyruvate  (cytosol)
   Genes: (WP_078484419.1 and WP_078484425.1) or (WP_078484419.1 and WP_078484587.1)

9. Anthranilate phosphoribosyltransferase (ANPRT), EC 2.4.2.18
   Anthranilate + 5-Phospho-alpha-D-ribose 1-diphosphate -> Diphosphate + N-(5-Phospho-D-ribosyl)anthranilate  (cytosol)
   Genes: WP_078483308.1 or WP_078484418.1

10. Phosphoribosylanthranilate isomerase (irreversible) (PRAIi), EC 5.3.1.24
   N-(5-Phospho-D-ribosyl)anthranilate -> 1-(2-Carboxyphenylamino)-1-deoxy-D-ribulose 5-phosphate  (cytosol)
   Genes: WP_078483234.1

11. Indole-3-glycerol-phosphate synthase (IGPS), EC 4.1.1.48
   1-(2-Carboxyphenylamino)-1-deoxy-D-ribulose 5-phosphate + H+ -> C'-(3-Indolyl)-glycerol 3-phosphate + CO2 + H2O  (cytosol)
   Genes: WP_078484417.1

12. Tryptophan synthase (indoleglycerol phosphate) (TRPS1), EC 4.2.1.20
   C'-(3-Indolyl)-glycerol 3-phosphate + L-Serine -> Glyceraldehyde 3-phosphate + H2O + L-Tryptophan  (cytosol)
   Genes: WP_078483235.1 and WP_078483236.1

13. Tryptophan synthase (indoleglycerol phosphate) (TRPS3), EC 4.2.1.20
   C'-(3-Indolyl)-glycerol 3-phosphate -> Glyceraldehyde 3-phosphate + Indole  (cytosol)
   Genes: WP_078483236.1

14. Tryptophan synthase (indole) (TRPS2), EC 4.2.1.20
   Indole + L-Serine -> H2O + L-Tryptophan  (cytosol)
   Genes: WP_078483235.1 or WP_078484352.1

15. Phenylalanine transaminase (PHETA1), EC 2.6.1.9
   2-Oxoglutarate + L-Phenylalanine <-> L-Glutamate + Phenylpyruvate  (cytosol)
   Genes: WP_078482631.1 or WP_078482677.1 or WP_078483157.1 or WP_078484027.1

16. Tyrosine transaminase (TYRTA), EC 2.6.1.1, 2.6.1.5, 2.6.1.57
   2-Oxoglutarate + L-Tyrosine <-> 3-(4-Hydroxyphenyl)pyruvate + L-Glutamate  (cytosol)
   Genes: WP_078482631.1 or WP_078483157.1 or WP_078484027.1

17. Chorismate mutase (CHORM), EC 5.4.99.5
   Chorismate -> Prephenate  (cytosol)
   Genes: WP_078484026.1 or WP_078484028.1

18. Prephenate dehydrogenase (PPND), EC 1.3.1.12
   Nicotinamide adenine dinucleotide + Prephenate -> 3-(4-Hydroxyphenyl)pyruvate + CO2 + Nicotinamide adenine dinucleotide - reduced  (cytosol)
   Genes: WP_078484029.1

19. Prephenate dehydratase (PPNDH), EC 4.2.1.91
   H+ + Prephenate -> CO2 + H2O + Phenylpyruvate  (cytosol)
   Genes: WP_078484026.1

20. Indole 3 pyruvate decarboxylase (INDPYRD), EC 4.1.1.74
   H+ + Indolepyruvate <-> CO2 + Indole 3 acetaldehyde  (cytosol)

Genes: WP_078483308.1, WP_078484418.1, WP_078484419.1, WP_078484425.1, WP_078484587.1, WP_078484026.1, WP_078484028.1, WP_078483223.1, WP_078482047.1, WP_078482684.1, WP_078484417.1, WP_078482631.1, WP_078482677.1, WP_078483157.1, WP_078484027.1, WP_078484029.1, WP_078483234.1, WP_078482885.1, WP_078482132.1, WP_078483235.1, WP_078483236.1, WP_078484352.1